# RNA processing > ribonuclease activities > protein-only ribonuclease (RNase P)

Organism: Quercus lobata
Source: MapMan bin assignment (PLAZA 5.0)

Genes assigned to this bin (5):
LOC115965922, LOC115973207, LOC115975696, LOC115979659, QL07p014078

Identifier: 16.6.2
Parent bin: RNA processing > ribonuclease activities
